# Biotin metabolism - Candida orthopsilosis
KEGG pathway cot00780
Organism: Candida orthopsilosis (Eukaryotes > Fungi > Ascomycetes > Pichiomycetes)
Projected from a reference pathway through KEGG orthologs, so not all of it need apply to this organism.
Class: Metabolism > Metabolism of cofactors and vitamins

## Reactions
- Malonyl-[acp] methyl ester => 3-Ketoglutaryl-[acp] methyl ester. Malonyl-[acp] methyl ester + Malonyl-[acyl-carrier protein] <=> 3-Ketoglutaryl-[acp] methyl ester + CO2 + Acyl-carrier protein (R10115, EC 2.3.1.179). Catalysed by 3-oxoacyl-[acyl-carrier-protein] synthase II: CORT_0C04860.
- 3-Ketoglutaryl-[acp] methyl ester => 3-Hydroxyglutaryl-[acp] methyl ester. 3-Ketoglutaryl-[acp] methyl ester + NADPH + H+ <=> 3-Hydroxyglutaryl-[acp] methyl ester + NADP+ (R10116, EC 1.1.1.100). Catalysed by 3-oxoacyl-[acyl-carrier protein] reductase: CORT_0A02560.
- Glutaryl-[acp] methyl ester => 3-Ketopimeloyl-[acp] methyl ester. Glutaryl-[acp] methyl ester + Malonyl-[acyl-carrier protein] <=> 3-Ketopimeloyl-[acp] methyl ester + CO2 + Acyl-carrier protein (R10119, EC 2.3.1.179). Catalysed by 3-oxoacyl-[acyl-carrier-protein] synthase II: CORT_0C04860.
- 3-Ketopimeloyl-[acp] methyl ester => 3-Hydroxypimeloyl-[acp] methyl ester. 3-Ketopimeloyl-[acp] methyl ester + NADPH + H+ <=> 3-Hydroxypimeloyl-[acp] methyl ester + NADP+ (R10120, EC 1.1.1.100). Catalysed by 3-oxoacyl-[acyl-carrier protein] reductase: CORT_0A02560.
- Biotin => Biotinyl-5'-AMP. ATP + Biotin <=> Diphosphate + Biotinyl-5'-AMP (R01074, EC 6.3.4.10, 6.3.4.11, 6.3.4.15, 6.3.4.9). Catalysed by biotin---protein ligase: CORT_0A05280, CORT_0D00250.
- Biotinyl-5'-AMP => Holo-[carboxylase]. Biotinyl-5'-AMP + Apo-[carboxylase] <=> AMP + Holo-[carboxylase] (R05145, EC 6.3.4.10, 6.3.4.11, 6.3.4.15, 6.3.4.9). Catalysed by biotin---protein ligase: CORT_0A05280, CORT_0D00250.
